MapMan bin: RNA processing > RNA 5'-end capping > CBP80-CBP20 mRNA Cap-Binding complex (CBC)
Species: Quercus lobata
Database: MapMan bin assignment (PLAZA 5.0)
Identifier: 16.1.3
Parent bin: RNA processing > RNA 5'-end capping
Child terms with annotated genes: RNA processing > RNA 5'-end capping > CBP80-CBP20 mRNA Cap-Binding complex (CBC) > component CBP80 (1)

RNA processing > RNA 5'-end capping > CBP80-CBP20 mRNA Cap-Binding complex (CBC) > component CBP80 (1):
ABH1
